SHORT STATURE, MICROCEPHALY, AND ENDOCRINE DYSFUNCTION
Mus musculus, Rat Genome Database disease ontology annotations

In this syndrome short stature and microcephaly are apparent at birth, and there is progressive postnatal growth failure. Endocrine dysfunction, including hypergonadotropic hypogonadism, multinodular goiter, and diabetes mellitus, is present in affected adults. (OMIM)

Identifier: DOID:9002620
Synonyms: SSMED; XRCC4-RELATED CONDITION
Parent terms: is a microcephaly; is a endocrine system disease; is a Dwarfism
Evidence codes: ISO sequence orthology

Genes annotated directly (1):
- Xrcc4 (X-ray repair complementing 4): ISO from OMIM; ISO from ClinVar PMID:16199547
